A KEGG organism pathway
Organism: Sodalis praecaptivus (Prokaryotes > Bacteria > Enterobacteria > Sodalis)
Genes are placed on KEGG's reference pathway by orthology. The organism may not use every step.

Interactions and regulation (reference wiring, genes placed by orthology)
Key: -> activation, -| inhibition, => induced expression, =| repressed expression, --- binding, -+- dissociation, ..> indirect effect, -/- lost interaction, ... state change.
C18G peptide -> phoQ
phoQ -> phoP
phoP => pagP; arnB; arnC/Sant_3568 [arnC]; arnA; arnD; arnT2/arnT1; arnE; arnF
pmrB -> pmrA
pmrA => arnB; arnC/Sant_3568 [arnC]; arnA; arnD; arnT2/arnT1; arnE; arnF
sapA --- sapB
sapD --- sapB
sapF --- sapC
nlpE -> cpxA
cpxA -> cpxR
cpxR => amiC/amiB/Sant_1579 [amiABC]; Sant_2051 [ldtA_B_C_E]; degP; dsbA; ppiA
acrA1/acrA2 --- acrB1/acrB2
the complex of acrA1/acrA2 + acrB1/acrB2 --- tolC
lpxA -> KDO2-lipid A

Genes
phoQ (Sant_2454): Sensor protein [K07637; EC 2.7.13.3]
phoP (Sant_2453): DNA-binding transcriptional regulator [K07660]
eptB (Sant_0121): Phosphoethanolamine transferase [K12975; EC 2.7.8.42]
pagP (Sant_1379): Phospholipid:lipid A palmitoyltransferase [K12973; EC 2.3.1.251]
arnB (Sant_1030): UDP-4-amino-4-deoxy-L-arabinose--oxoglutarate aminotransferase [K07806; EC 2.6.1.87]
arnC (Sant_1031): Undecaprenyl-phosphate 4-deoxy-4-formamido-L-arabinose transferase [K10012; EC 2.4.2.53]
Sant_3568: Putative undecaprenyl-phosphate 4-deoxy-4-formamido-L-arabinose transferase [K10012; EC 2.4.2.53]
arnA (Sant_1032): Bifunctional polymyxin resistance protein [K10011; EC 2.1.2.13, 1.1.1.305]
arnD (Sant_1033): Polysaccharide deacetylase [K13014; EC 3.5.1.-]
arnT2 (Sant_3567): 4-amino-4-deoxy-L-arabinose transferase [K07264; EC 2.4.2.43]
arnT1 (Sant_1034): Dolichyl-phosphate-mannose-protein mannosyltransferase-family protein [K07264; EC 2.4.2.43]
arnE (Sant_1035): 4-amino-4-deoxy-L-arabinose-phosphoundecaprenol flippase subunit [K12962]
arnF (Sant_1036): 4-amino-4-deoxy-L-arabinose-phosphoundecaprenol flippase subunit [K12963]
pmrB (Sant_1430): Sensor protein [K07643; EC 2.7.13.3]
pmrA (Sant_1429): DNA-binding transcriptional regulator [K07771]
sapA (Sant_1889): Peptide ABC transporter periplasmic component [K19226]
sapB (Sant_1888): Peptide ABC transporter permease component [K19227]
sapC (Sant_1887): Peptide ABC transporter permease component [K19228]
sapD (Sant_1886): Peptide ABC transporter ATP-binding component [K19229]
sapF (Sant_1885): Peptide transport system ATP-binding protein [K19230]
nlpE (Sant_0918): Copper resistance lipoprotein [K06079]
cpxA (Sant_3991): Two-component sensor kinase [K07640; EC 2.7.13.3]
cpxR (Sant_3990): DNA-binding transcriptional regulator [K07662]
amiC (Sant_0865): N-acetylmuramoyl-L-alanine amidase [K01448; EC 3.5.1.28]
amiB (Sant_3513): N-acetylmuramoyl-L-alanine amidase [K01448; EC 3.5.1.28]
Sant_1579: N-acetylmuramoyl-l-alanine amidase I [K01448; EC 3.5.1.28]
Sant_2051: ErfK/YbiS/YcfS/YnhG family protein [K19236]
degP (Sant_3278): Serine endoprotease [K04771; EC 3.4.21.107]
dsbA (Sant_4083): Periplasmic protein disulfide isomerase I [K03673; EC 1.8.4.15]
ppiA (Sant_0394): Peptidyl-prolyl cis-trans isomerase A (rotamase A) [K03767; EC 5.2.1.8]
acrA1 (Sant_2098): Putative RND family efflux transporter MFP subunit [K03585]
acrA2 (Sant_2980): Acriflavin efflux protein [K03585]
acrB1 (Sant_2097): Acriflavine resistance protein B [K18138]
acrB2 (Sant_2981): Acriflavin efflux protein [K18138]
tolC (Sant_3609): Outer membrane protein precursor [K12340]
lpxA (Sant_0908): Acyl-[acyl-carrier-protein]--UDP-N-acetylglucos amine O-acyltransferase [K00677; EC 2.3.1.129]

This pathway is Cationic antimicrobial peptide (CAMP) resistance - Sodalis praecaptivus.
KEGG pathway sod01503
Class: Human Diseases > Drug resistance: antimicrobial

Cationic antimicrobial peptides (CAMPs) play an important role in host defense against microbial infection and are key components of the innate immune response. These are found among all classes of life ranging from prokaryotes to humans. In addition to the natural peptides, thousands of synthetic variants have been produced. CAMPs weaken the integrity of the bacterial inner and outer membranes and subsequently kill bacterial cells. On the other hand, bacteria have developed a number of mechanisms against CAMPs. These resistance mechanisms include decreased affinity to CAMPs by substitution of anionic cell surface constituents with cationic molecules; biosynthesis and crosslinking of cell envelope components; external trapping mechanisms that bind or neutralize the CAMPs by direct secretion of proteins, or the release of CAMPs binding molecules from the host cell surface; membrane efflux pumps; and production of peptidases.
